# beta-Lactam resistance - Desulfuromonas sp. DDH964
KEGG pathway deu01501
Organism: Desulfuromonas sp. DDH964 (Prokaryotes > Bacteria > Thermodesulfobacteriota > Desulfuromonas)
The steps and any description are KEGG's general ones. This genome's genes are matched to them by orthology.
Class: Human Diseases > Drug resistance: antimicrobial

[Interactions and regulation (reference wiring, genes placed by orthology)]
beta-Lactam antibiotics inhibits DBW_0011 [mrcA], DBW_2603 [mrdA], DBW_2806 [ftsI] and the complex of DBW_3633 [acrA] + DBW_3431 [oprM].

[Genes]
DBW_3633: RND family efflux pump membrane fusion lipoprotein [K03585]
DBW_2806: peptidoglycan transglycosylase and transpeptidase FtsI [K03587; EC 3.4.16.4]
DBW_0011: peptidoglycan transglycosylase and transpeptidase MrcA [K05366; EC 2.4.99.28, 3.4.16.4]
DBW_2603: peptidoglycan transpeptidase [K05515; EC 3.4.16.4]
DBW_3431: outer membrane protein, multidrug efflux system [K18139]
